# Cellular respiration > tricarboxylic acid cycle > succinate dehydrogenase complex > components > component SDH7

Organism: Miscanthus sinensis
Source: MapMan bin assignment (PLAZA 5.0)

Genes assigned to this bin (2):
- Misin03G159000
- MisinT356400

Identifier: 2.3.6.1.7
Parent bin: Cellular respiration > tricarboxylic acid cycle > succinate dehydrogenase complex > components
